Pentose phosphate pathway in Shewanella algae MARS 14
Subsystem of EMBL GEMs Shewanella algae MARS 14, a genome-scale metabolic model of Shewanella algae MARS 14. It holds 11 reactions and 10 genes.
The model file names no subsystems; reactions are grouped by the subsystem or pathway that their identifiers have in BiGG, VMH, KEGG or MetaCyc, so a group may be only a fragment of its pathway.

- D-Glucose 6-phosphate + NADP+ ⇌ 6-phospho-D-glucono-1,5-lactone + H+ + NADPH in the cytosol. Glucose 6-phosphate dehydrogenase (EC 1.1.1.49), encoded by zwf.
- 6-phospho-D-glucono-1,5-lactone + H2O → 6-Phospho-D-gluconate + H+ in the cytosol. 6-phosphogluconolactonase (EC 3.1.1.31), encoded by pgl.
- 6-Phospho-D-gluconate → 2-Dehydro-3-deoxy-D-gluconate 6-phosphate + H2O in the cytosol. 6-phosphogluconate dehydratase (EC 4.2.1.12), encoded by WP_044734563.1.
- 2-Dehydro-3-deoxy-D-gluconate 6-phosphate → Glyceraldehyde 3-phosphate + Pyruvate in the cytosol. 2-dehydro-3-deoxy-phosphogluconate aldolase (EC 4.1.2.55), encoded by WP_044734562.1.
- Glyceraldehyde 3-phosphate + Sedoheptulose 7-phosphate ⇌ D-Erythrose 4-phosphate + D-Fructose 6-phosphate in the cytosol. Transaldolase (EC 2.2.1.2), encoded by WP_044734933.1.
- D-Erythrose 4-phosphate + D-Xylulose 5-phosphate ⇌ D-Fructose 6-phosphate + Glyceraldehyde 3-phosphate in the cytosol. Transketolase (EC 2.2.1.1), encoded by WP_044733805.1.
- Alpha-D-Ribose 5-phosphate + D-Xylulose 5-phosphate ⇌ Glyceraldehyde 3-phosphate + Sedoheptulose 7-phosphate in the cytosol. Transketolase (EC 2.2.1.1), encoded by WP_044733805.1.
- 6-Phospho-D-gluconate + NADP+ → CO2 + NADPH + D-Ribulose 5-phosphate in the cytosol. Phosphogluconate dehydrogenase (EC 1.1.1.44), encoded by gndA.
- D-Ribulose 5-phosphate ⇌ D-Xylulose 5-phosphate in the cytosol. Ribulose 5-phosphate 3-epimerase (EC 5.1.3.1), encoded by rpe.
- Alpha-D-Ribose 5-phosphate ⇌ D-Ribulose 5-phosphate in the cytosol. Ribose-5-phosphate isomerase (EC 5.3.1.6), encoded by rpiA.
- D-Glucose 6-phosphate ⇌ Beta D glucose 6 phosphate in the cytosol. Glucose 6 phosphate isomerase (EC 5.3.1.9), encoded by WP_044734934.1.

Genes: WP_044734562.1, WP_044734563.1, zwf, WP_044734934.1, gndA, pgl, rpe, rpiA, WP_044734933.1, WP_044733805.1